Heme O biosynthesis in Cyclonatronum proteinivorum

Class: Porphyrin-containing compound metabolism. Proteins placed by automatic annotation (unreviewed entries).

Sub-pathway: heme O from protoheme
Step 1 of 1: heme o synthase (EC 2.5.1.141). Genes: ctaB (CYPRO_2972, A0A345UP07)
  heme b + (2E,6E)-farnesyl diphosphate + H2O = Fe(II)-heme o + diphosphate [RHEA:28070]
